EMBL GEMs Fluoribacter dumoffii NY 23: Pyrimidine metabolism
Organism: Fluoribacter dumoffii NY 23
3 reactions and 2 genes.
The model file names no subsystems; reactions are grouped by the subsystem or pathway that their identifiers have in BiGG, VMH, KEGG or MetaCyc, so a group may be only a fragment of its pathway.

reaction | equation | compartment | EC | gene rule | PMID
DCTP deaminase | CTP + H+ + H2O => Ammonium + UTP | cytosol | 3.5.4.13 | dcd | -
ITP:cytidine 5'-phosphotransferase | Cytidine + ITP => CMP + H+ + IDP | cytosol | 2.7.1.48 | WP_019350257.1 | -
Uridine kinase (ITP:Uridine) | ITP + Uridine => H+ + IDP + UMP | cytosol | 2.7.1.48 | WP_019350257.1 | -

Genes: dcd, WP_019350257.1